L-phenylalanine degradation in Pelagerythrobacter rhizovicinus

Class: Amino-acid degradation. Proteins placed by automatic annotation (unreviewed entries).

Sub-pathway: acetoacetate and fumarate from L-phenylalanine
Step 1 of 6: phenylalanine 4-monooxygenase (EC 1.14.16.1). Genes: ETX26_11725 (A0A4Q2KIN8)
  (6R)-L-erythro-5,6,7,8-tetrahydrobiopterin + L-phenylalanine + O2 = (4aS,6R)-4a-hydroxy-L-erythro-5,6,7,8-tetrahydrobiopterin + L-tyrosine [RHEA:20273]
